A KEGG organism pathway
Organism: Mycolicibacterium arabiense (Prokaryotes > Bacteria > Actinomycetota > Mycolicibacterium)
Derived from the reference map by orthology, which does not show that the pathway is active here.

[Reactions]
Benzoyl phosphate => Benzoate. Benzoyl phosphate + H2O <=> Benzoate + Orthophosphate (R01421, EC 3.6.1.7). Catalysed by acylphosphatase: acyP (MARA_18900).
Crotonoyl-CoA => (S)-3-Hydroxybutanoyl-CoA. (S)-3-Hydroxybutanoyl-CoA <=> Crotonoyl-CoA + H2O (R03026, EC 4.2.1.17). Catalysed by enoyl-CoA hydratase: MARA_13340, MARA_19960, MARA_53920, MARA_58900.
Thiobenzamide => Thiobenzamide S-oxide. Thiobenzamide + Oxygen + NADPH + H+ <=> Thiobenzamide S-oxide + NADP+ + H2O (R07836, EC 1.14.13.-). Catalysed by monooxygenase: ethA (MARA_43830).
Thiobenzamide S-oxide => Thiobenzamide S,S-dioxide. Thiobenzamide S-oxide + NADPH + H+ + Oxygen <=> Thiobenzamide S,S-dioxide + NADP+ + H2O (R07837, EC 1.14.13.-). Catalysed by monooxygenase: ethA.
Benzonitrile => Benzoate. Benzonitrile + 2 H2O <=> Benzoate + Ammonia (R05591, EC 3.5.5.1). Catalysed by nitrilase: MARA_23190.
Benzonitrile => Benzamide. Benzonitrile + H2O <=> Benzamide (R05596, EC 4.2.1.84). Catalysed by nitrile hydratase subunit alpha: nthA (MARA_21480); nitrile hydratase subunit beta: MARA_21470.
Benzamide => Benzoate. Benzamide + H2O <=> Benzoate + Ammonia (R05590, EC 3.5.1.4). Catalysed by amidase: amiE (MARA_02400), MARA_08570, MARA_18290, MARA_38700, MARA_40290, MARA_40320, MARA_41170, MARA_60570.

This pathway is Aminobenzoate degradation - Mycolicibacterium arabiense.
KEGG pathway marz00627
Class: Metabolism > Xenobiotics biodegradation and metabolism
